# Lipid metabolism > fatty acid biosynthesis > plastidial fatty acid synthase (ptFAS) system > hydroxyacyl-ACP dehydratase (ptHD)

Organism: Sequoiadendron giganteum
Source: MapMan bin assignment (PLAZA 5.0)

Genes assigned to this bin (1):
- SEGI_14878

Identifier: 5.1.4.3
Parent bin: Lipid metabolism > fatty acid biosynthesis > plastidial fatty acid synthase (ptFAS) system
